Peptidoglycan recycling in Agromyces hippuratus

Class: Cell wall biogenesis. Proteins placed by automatic annotation (unreviewed entries).

Member: anhydro-N-acetylmuramic acid kinase (EC 2.7.1.170). Genes: anmK (BJY17_003210, A0A852X2U6)
  1,6-anhydro-N-acetyl-beta-muramate + ATP + H2O = N-acetyl-D-muramate 6-phosphate + ADP + H(+) [RHEA:24952]
